Pantothenate/CoA biosynthesis in Aggregatibacter actinomycetemcomitans 4S

Genome GCF_023518055.1 (Gammaproteobacteria); 4 of 13 orthologous groups present.

- CoaA, Pantothenate kinase (COG1072; EC 2.7.1.33): LIN98_RS04265 (WP_005546885.1, 304 aa)
  (R)-pantothenate + ATP = (R)-4'-phosphopantothenate + ADP + H(+)
- CoaBC, Phosphopantothenoylcysteine synthetase (COG0452; EC 4.1.1.36;EC 6.3.2.5): LIN98_RS02925 (WP_148326224.1, 399 aa)
  N-[(R)-4-phosphopantothenoyl]-L-cysteine + H(+) = (R)-4'-phosphopantetheine + CO2; (R)-4'-phosphopantothenate + L-cysteine + CTP = N-[(R)-4-phosphopantothenoyl]-L-cysteine + CMP + diphosphate + H(+)
- CoaD, Phosphopantetheine adenylyltransferase (COG0669; EC 2.7.7.3): LIN98_RS02655 (WP_005567117.1, 161 aa)
  (R)-4'-phosphopantetheine + ATP + H(+) = 3'-dephospho-CoA + diphosphate
- CoaE, Dephospho-CoA kinase (COG0237; EC 2.7.1.24): LIN98_RS00490 (WP_005547548.1, 207 aa)
  3'-dephospho-CoA + ATP = ADP + CoA + H(+)
Not found in this genome: PanB (COG0413), PanE (COG1893), PanD (COG0853), GadA (COG0076), PanC (COG0414), aPPS (COG1701), PanK (COG5146), PoK (COG1829), CAB4 (COG1019)
